External stimuli response > pathogen > defense mechanisms > WRKY33-dependent plant immunity > WRKY33-activating protein (SIB)
Panicum hallii, MapMan bin assignment (PLAZA 5.0)

Identifier: 26.9.3.3.2
Parent bin: External stimuli response > pathogen > defense mechanisms > WRKY33-dependent plant immunity

Genes assigned to this bin (3):
- Pahal.3G232500
- Pahal.5G119000
- Pahal.9G486200
